# ASRGL1
Organism: Homo sapiens

Predicted complexes listed under this subunit:
PIK3R6, ASRGL1 [hu.MAP3]
SLC66A1LP, PIK3R6, ASRGL1 [hu.MAP3]